Pyridoxine 5'-phosphate biosynthesis in Flavobacterium crassostreae

Class: Cofactor biosynthesis. Proteins placed by automatic annotation (unreviewed entries).

Sub-pathway: pyridoxine 5'-phosphate from D-erythrose 4-phosphate
Step 3 of 5: phosphoserine transaminase (EC 2.6.1.52). Genes: serC (LPBF_07240, A0A1B9E2D8)
  O-phospho-L-serine + 2-oxoglutarate = 3-phosphooxypyruvate + L-glutamate [RHEA:14329]
  4-(phosphooxy)-L-threonine + 2-oxoglutarate = (R)-3-hydroxy-2-oxo-4-phosphooxybutanoate + L-glutamate [RHEA:16573]
Step 5 of 5: pyridoxine 5'-phosphate synthase (EC 2.6.99.2). Genes: pdxJ (LPBF_10360, A0A1B9DXI0)
  3-amino-2-oxopropyl phosphate + 1-deoxy-D-xylulose 5-phosphate = pyridoxine 5'-phosphate + phosphate + 2 H2O + H(+) [RHEA:15265]
